Pathway: Glycolysis / Gluconeogenesis - Candidatus Thiothrix sulfatifontis
KEGG pathway tsj00010
Organism: Candidatus Thiothrix sulfatifontis (Prokaryotes > Bacteria > other Gammaproteobacteria > Thiothrix)
The steps and any description are KEGG's general ones. This genome's genes are matched to them by orthology.
Only part of this genome's gene assignments is listed here.
Class: Metabolism > Carbohydrate metabolism

Glycolysis is the process of converting glucose into pyruvate and generating small amounts of ATP (energy) and NADH (reducing power). It is a central pathway that produces important precursor metabolites: six-carbon compounds of glucose-6P and fructose-6P and three-carbon compounds of glycerone-P, glyceraldehyde-3P, glycerate-3P, phosphoenolpyruvate, and pyruvate. Acetyl-CoA, another important precursor metabolite, is produced by oxidative decarboxylation of pyruvate. When the enzyme genes of this pathway are examined in completely sequenced genomes, the reaction steps of three-carbon compounds from glycerone-P to pyruvate form a conserved core module, which is found in almost all organisms and which sometimes contains operon structures in bacterial genomes. Gluconeogenesis is a synthesis pathway of glucose from noncarbohydrate precursors. It is essentially a reversal of glycolysis with minor variations of alternative paths.

## Glycolysis (Embden-Meyerhof pathway), glucose => pyruvate (module M00001, complete in this genome)
(1) alpha-D-Glucose => alpha-D-Glucose 6-phosphate. ATP + alpha-D-Glucose <=> ADP + alpha-D-Glucose 6-phosphate (R01786, EC 2.7.1.2). Catalysed by glucokinase: glk (L3K52_02195).
(2) alpha-D-Glucose 6-phosphate <=> D-Fructose 6-phosphate (R13199, EC 5.3.1.9). Catalysed by glucose-6-phosphate isomerase: pgi (L3K52_02200).
(3) D-Fructose 6-phosphate => D-Fructose 1,6-bisphosphate. ATP + D-Fructose 6-phosphate <=> ADP + D-Fructose 1,6-bisphosphate (R00756, EC 2.7.1.11). Catalysed by ATP-dependent phosphofructokinase / diphosphate-dependent phosphofructokinase: L3K52_04600.
(4) D-Fructose 1,6-bisphosphate <=> Glycerone phosphate + D-Glyceraldehyde 3-phosphate (R01068, EC 4.1.2.13). Catalysed by fructose-bisphosphate aldolase, class II: fba (L3K52_04730).
(5) Glycerone phosphate <=> D-Glyceraldehyde 3-phosphate. D-Glyceraldehyde 3-phosphate <=> Glycerone phosphate (R01015, EC 5.3.1.1). Catalysed by triosephosphate isomerase (TIM): tpiA (L3K52_08945).
(6) D-Glyceraldehyde 3-phosphate <=> 3-Phospho-D-glyceroyl phosphate. D-Glyceraldehyde 3-phosphate + Orthophosphate + NAD+ <=> 3-Phospho-D-glyceroyl phosphate + NADH + H+ (R01061, EC 1.2.1.12). Catalysed by glyceraldehyde 3-phosphate dehydrogenase (phosphorylating): gap (L3K52_04715).
(7) 3-Phospho-D-glyceroyl phosphate <=> 3-Phospho-D-glycerate. Reaction R01512.
(8) 3-Phospho-D-glycerate <=> 2-Phospho-D-glycerate. 2-Phospho-D-glycerate <=> 3-Phospho-D-glycerate (R01518, EC 5.4.2.12). Catalysed by 2,3-bisphosphoglycerate-independent phosphoglycerate mutase: gpmI (L3K52_04765).
(9) 2-Phospho-D-glycerate <=> Phosphoenolpyruvate. 2-Phospho-D-glycerate <=> Phosphoenolpyruvate + H2O (R00658, EC 4.2.1.11). Catalysed by enolase 1/2/3: eno (L3K52_10575).
(10) Phosphoenolpyruvate => Pyruvate. Reaction R00200.

## Pyruvate oxidation, pyruvate => acetyl-CoA (module M00307, complete in this genome)
(1) Pyruvate + Thiamin diphosphate => 2-(alpha-Hydroxyethyl)thiamine diphosphate. Pyruvate + Thiamin diphosphate <=> 2-(alpha-Hydroxyethyl)thiamine diphosphate + CO2 (R00014, EC 1.2.4.1). Catalysed by pyruvate dehydrogenase E1 component: aceE (L3K52_14985).
(2) 2-(alpha-Hydroxyethyl)thiamine diphosphate + Enzyme N6-(lipoyl)lysine <=> [Dihydrolipoyllysine-residue acetyltransferase] S-acetyldihydrolipoyllysine + Thiamin diphosphate (R03270, EC 1.2.4.1). Catalysed by pyruvate dehydrogenase E1 component: aceE.
(3) [Dihydrolipoyllysine-residue acetyltransferase] S-acetyldihydrolipoyllysine <=> Acetyl-CoA + Enzyme N6-(dihydrolipoyl)lysine. Acetyl-CoA + Enzyme N6-(dihydrolipoyl)lysine <=> CoA + [Dihydrolipoyllysine-residue acetyltransferase] S-acetyldihydrolipoyllysine (R02569, EC 2.3.1.12). Catalysed by pyruvate dehydrogenase E2 component (dihydrolipoyllysine-residue acetyltransferase): aceF (L3K52_14980).
  Alternative to steps 1-3: Pyruvate => Acetyl-CoA. Pyruvate + CoA + NAD+ <=> Acetyl-CoA + CO2 + NADH + H+ (R00209, EC 1.2.1.104). Catalysed by pyruvate dehydrogenase E1 component: aceE; dihydrolipoyl dehydrogenase: lpdA (L3K52_10195), lpdA (L3K52_14975); pyruvate dehydrogenase E2 component (dihydrolipoyllysine-residue acetyltransferase): aceF. Alternatively: 2 Reduced ferredoxin + Acetyl-CoA + CO2 + 2 H+ <=> 2 Oxidized ferredoxin + Pyruvate + CoA (R01196, EC 1.2.7.1). Catalysed by pyruvate ferredoxin oxidoreductase alpha subunit: porA (L3K52_02800); pyruvate ferredoxin oxidoreductase beta subunit: L3K52_02805; pyruvate ferredoxin oxidoreductase gamma subunit: L3K52_02795.
(4) Enzyme N6-(dihydrolipoyl)lysine <=> Enzyme N6-(lipoyl)lysine. Enzyme N6-(dihydrolipoyl)lysine + NAD+ <=> Enzyme N6-(lipoyl)lysine + NADH + H+ (R07618, EC 1.8.1.4). Catalysed by dihydrolipoyl dehydrogenase: lpdA.

## Further reactions
  Oxaloacetate => Phosphoenolpyruvate. ATP + Oxaloacetate <=> ADP + Phosphoenolpyruvate + CO2 (R00341, EC 4.1.1.49). Catalysed by phosphoenolpyruvate carboxykinase (ATP): pckA (L3K52_10325).
  beta-D-Glucose => beta-D-Glucose 6-phosphate. ATP + beta-D-Glucose <=> ADP + beta-D-Glucose 6-phosphate (R01600, EC 2.7.1.2). Catalysed by glucokinase: glk.
  alpha-D-Glucose 6-phosphate <=> beta-D-Glucose 6-phosphate (R02739, EC 5.3.1.9). Catalysed by glucose-6-phosphate isomerase: pgi.
  alpha-D-Glucose 6-phosphate <=> beta-D-Fructose 6-phosphate (R02740, EC 5.3.1.9). Catalysed by glucose-6-phosphate isomerase: pgi.
  D-Fructose 6-phosphate <=> D-Fructose 1,6-bisphosphate. Diphosphate + D-Fructose 6-phosphate <=> Orthophosphate + D-Fructose 1,6-bisphosphate (R00764, EC 2.7.1.90). Catalysed by ATP-dependent phosphofructokinase / diphosphate-dependent phosphofructokinase: L3K52_04600.
  Pyruvate <=> Phosphoenolpyruvate. ATP + Pyruvate + H2O <=> AMP + Phosphoenolpyruvate + Orthophosphate (R00199, EC 2.7.9.2). Catalysed by pyruvate, water dikinase: ppsA (L3K52_17050).
  Acetate => Acetyl-CoA. ATP + Acetate + CoA <=> AMP + Diphosphate + Acetyl-CoA (R00235, EC 6.2.1.1). Catalysed by acetyl-CoA synthetase: acs (L3K52_01000).
  Ethanol <=> Acetaldehyde. Ethanol + NADP+ <=> Acetaldehyde + NADPH + H+ (R00746, EC 1.1.1.2). Catalysed by alcohol dehydrogenase (NADP+): L3K52_00880.
  D-Glucose 1-phosphate <=> alpha-D-Glucose 6-phosphate (R00959, EC 5.4.2.2). Catalysed by phosphoglucomutase: L3K52_16785; phosphomannomutase / phosphoglucomutase: L3K52_10285.

## Modules complete in this genome
  Glycolysis, core module involving three-carbon compounds (M00002)
  Gluconeogenesis, oxaloacetate => fructose-6P (M00003)
  Glycolysis (Embden-Meyerhof pathway), glucose => pyruvate (M00001)
  Pyruvate oxidation, pyruvate => acetyl-CoA (M00307)
